AGORA2 Coprobacter fastidiosus NSB1: Pyruvate metabolism
Organism: Coprobacter fastidiosus NSB1
15 reactions and 14 genes.

reaction | equation | compartment | EC | gene rule | PMID
AACGLYDH: aldehyde dehydrogenase (aminoacetaldehyde, nad[c]) | Aminoacetaldehyde + H2O + NAD+ ⇌ Glycine + 2 H+ + NADH | cytosol | 1.2.1.3 | NSB1T_RS16830 | -
ACCOACL: Acetyl-CoA:carbon-dioxide ligase (ADP-forming) | Acetyl-CoA + Carboxybiotin-carboxyl-carrier protein → Holocarboxylase (biotin covalent bound to Lys residue of apoC) + Malonyl-CoA | cytosol | 6.4.1.2 | (NSB1T_RS20175 or NSB1T_RS24085) and (NSB1T_RS20175 or NSB1T_RS24085) | -
ALCD19: alcohol dehydrogenase (glycerol) | D-Glyceraldehyde + H+ + NADH ⇌ Glycerol + NAD+ | cytosol | 1.1.1.1 | NSB1T_RS21300 | -
ALCD4: alcohol dehydrogenase (butanol) | butanol + NAD+ ⇌ Butanal + H+ + NADH | cytosol | 1.1.1.- | unknown gene and NSB1T_RS16825 | -
ME2: Malic Enzyme (NADP) | L-malate + NADP+ → CO2 + NADPH + Pyruvate | cytosol | 1.1.1.40 | NSB1T_RS19485 | -
LDH_D: D-Lactate Dehydrogenase | D-lactate + NAD+ ⇌ H+ + NADH + Pyruvate | cytosol | 1.1.1.28 | NSB1T_RS23265 | -
POR4: Pyruvate-flavodoxin oxidoreductase (EC 1.2.7.-) | Acetyl-CoA + CO2 + Reduced ferredoxin ⇌ CoA + Oxidized ferredoxin + H+ + Pyruvate | cytosol | 1.2.7.1 | NSB1T_RS25875 | -
POX: pyruvate oxidase | H2O + Pyruvate + Ubiquinone-8 → Acetate + CO2 + Ubiquinol-8 | cytosol | 1.2.2.2 | NSB1T_RS21260 | -
ACKr: acetate kinase | Acetate + ATP ⇌ Acetyl phosphate + ADP | cytosol | 2.7.2.1 | NSB1T_RS28245 | -
PTAr: phosphotransacetylase | Acetyl-CoA + phosphate ⇌ Acetyl phosphate + CoA | cytosol | 2.3.1.8 | NSB1T_RS28250 | -
MGSA: Methylglyoxal Synthase | Dihydroxyacetone phosphate → methylglyoxal + phosphate | cytosol | 4.2.3.3 | NSB1T_RS27250 | -
LGTHL: Lactoylglutathione Lyase | Reduced glutathione + methylglyoxal → (R)-S-lactoylglutathionate(1-) | cytosol | 4.4.1.5 | NSB1T_RS19270 | -
GLYOX: Hydroxyacylglutathione Hydrolase | H2O + (R)-S-lactoylglutathionate(1-) → Reduced glutathione + H+ + D-lactate | cytosol | 3.1.2.6 | NSB1T_RS23130 | -
D_LACD: D-Lactate dehydrogenase irreversible | 2 Ferricytochrome c + D-lactate → 2 Ferrocytochrome C + 2 H+ + Pyruvate | cytosol | 1.1.2.4, 1.1.2.5 | NSB1T_RS23265 | -
LDH_D2: D-lactate dehydrogenase | D-lactate + Ubiquinone-8 → Pyruvate + Ubiquinol-8 | cytosol | 1.1.2.4 | NSB1T_RS23265 | -

Genes: NSB1T_RS16830, NSB1T_RS20175, NSB1T_RS24085, NSB1T_RS28245, NSB1T_RS21300, NSB1T_RS16825, NSB1T_RS23265, NSB1T_RS23130, NSB1T_RS19270, NSB1T_RS19485, NSB1T_RS27250, NSB1T_RS25875, NSB1T_RS21260, NSB1T_RS28250